DUMP biosynthesis in Aulographum hederae CBS 113979

Class: Pyrimidine metabolism. Proteins placed by automatic annotation (unreviewed entries).

Sub-pathway: dUMP from dCTP (dUTP route)
Step 2 of 2: dUTP diphosphatase (EC 3.6.1.23). Genes: K402DRAFT_421420 (A0A6G1GZ13)
  dUTP + H2O = dUMP + diphosphate + H(+) [RHEA:10248]
